Organism: Musa acuminata
Source: MapMan bin assignment (PLAZA 5.0)

Genes assigned to this bin (2):
- Ma07_g10210
- Ma10_g26670

MapMan bin: Protein biosynthesis > organelle machinery > mitochondrial ribosome > large ribosomal subunit proteome > component mtRPL17
Identifier: 17.7.1.1.16
Parent bin: Protein biosynthesis > organelle machinery > mitochondrial ribosome > large ribosomal subunit proteome
